Propanoate degradation in Streptomyces nitrosporeus

Class: Organic acid metabolism. Proteins placed by automatic annotation (unreviewed entries).

Member: aconitate hydratase (EC 4.2.1.3). Genes: acnA (CP967_06000, A0A5J6F9A7)
  citrate = D-threo-isocitrate [RHEA:10336]
Member: 3-isopropylmalate dehydratase (EC 4.2.1.33). Genes: leuC (CP967_08990, A0A5J6F926), leuC (CP967_17255, A0A5J6FAW1)
  (2R,3S)-3-isopropylmalate = (2S)-2-isopropylmalate [RHEA:32287]
